EMBL GEMs Imtechella halotolerans K1: Tyrosine, Tryptophan, and Phenylalanine Metabolism
Organism: Imtechella halotolerans K1
19 reactions and 21 genes.
The model file names no subsystems; reactions are grouped by the subsystem or pathway that their identifiers have in BiGG, VMH, KEGG or MetaCyc, so a group may be only a fragment of its pathway.

1. 3-deoxy-D-arabino-heptulosonate 7-phosphate synthetase (DDPA), EC 2.5.1.54
   D-Erythrose 4-phosphate + H2O + Phosphoenolpyruvate → 2-Dehydro-3-deoxy-D-arabino-heptonate 7-phosphate + Phosphate  (cytosol)
   Genes: WP_008237151.1

2. 3-dehydroquinate synthase (DHQS), EC 4.2.3.4
   2-Dehydro-3-deoxy-D-arabino-heptonate 7-phosphate → 3-Dehydroquinate + Phosphate  (cytosol)
   Genes: WP_008239732.1 or WP_040488971.1

3. 3-dehydroquinate dehydratase, irreversible (DHQTi), EC 4.2.1.10
   3-Dehydroquinate → 3-Dehydroshikimate + H2O  (cytosol)
   Genes: WP_008238012.1

4. Shikimate dehydrogenase (SHK3Dr), EC 1.1.1.282
   3-Dehydroshikimate + H+ + NADPH ⇌ NADP+ + Shikimate  (cytosol)
   Genes: WP_008238752.1

5. Shikimate kinase (SHKK), EC 2.7.1.71
   ATP + Shikimate → ADP + H+ + Shikimate 5-phosphate  (cytosol)
   Genes: WP_008239732.1

6. 3-phosphoshikimate 1-carboxyvinyltransferase (PSCVT), EC 2.5.1.19
   Phosphoenolpyruvate + Shikimate 5-phosphate ⇌ 5-O-(1-Carboxyvinyl)-3-phosphoshikimate + Phosphate  (cytosol)
   Genes: WP_008237173.1

7. Chorismate synthase (CHORS), EC 4.2.3.5
   5-O-(1-Carboxyvinyl)-3-phosphoshikimate → Chorismate + Phosphate  (cytosol)
   Genes: WP_008240872.1

8. Anthranilate synthase (ANS), EC 4.1.3.27
   Chorismate + L-Glutamine → Anthranilate + L-Glutamate + H+ + Pyruvate  (cytosol)
   Genes: WP_008238272.1 or WP_008238274.1 or (WP_008238272.1 and WP_008238273.1)

9. Anthranilate phosphoribosyltransferase (ANPRT), EC 2.4.2.18
   Anthranilate + 5-Phospho-alpha-D-ribose 1-diphosphate → Diphosphate + N-(5-Phospho-D-ribosyl)anthranilate  (cytosol)
   Genes: WP_008238272.1 or WP_008238274.1

10. Phosphoribosylanthranilate isomerase (irreversible) (PRAIi), EC 5.3.1.24
   N-(5-Phospho-D-ribosyl)anthranilate → 1-(2-Carboxyphenylamino)-1-deoxy-D-ribulose 5-phosphate  (cytosol)
   Genes: WP_008238276.1

11. Indole-3-glycerol-phosphate synthase (IGPS), EC 4.1.1.48
   1-(2-Carboxyphenylamino)-1-deoxy-D-ribulose 5-phosphate + H+ → C'-(3-Indolyl)-glycerol 3-phosphate + CO2 + H2O  (cytosol)
   Genes: WP_008238275.1 or WP_008238276.1

12. Tryptophan synthase (indoleglycerol phosphate) (TRPS1), EC 4.2.1.20
   C'-(3-Indolyl)-glycerol 3-phosphate + L-Serine → Glyceraldehyde 3-phosphate + H2O + L-Tryptophan  (cytosol)
   Genes: WP_008238280.1 or (WP_008238279.1 and WP_008238280.1)

13. Tryptophan synthase (indoleglycerol phosphate) (TRPS3), EC 4.2.1.20
   C'-(3-Indolyl)-glycerol 3-phosphate → Glyceraldehyde 3-phosphate + Indole  (cytosol)
   Genes: WP_008238280.1

14. Tryptophan synthase (indole) (TRPS2), EC 4.2.1.20
   Indole + L-Serine → H2O + L-Tryptophan  (cytosol)
   Genes: WP_008238279.1

15. Phenylalanine transaminase (PHETA1), EC 2.6.1.9
   2-Oxoglutarate + L-Phenylalanine ⇌ L-Glutamate + Phenylpyruvate  (cytosol)
   Genes: WP_008238499.1 or WP_008240219.1 or WP_008241187.1 or WP_040488518.1 or WP_040488631.1

16. Tyrosine transaminase (TYRTA), EC 2.6.1.1, 2.6.1.5, 2.6.1.57
   2-Oxoglutarate + L-Tyrosine ⇌ 3-(4-Hydroxyphenyl)pyruvate + L-Glutamate  (cytosol)
   Genes: WP_008238499.1 or WP_008240219.1 or WP_040488518.1 or WP_040488631.1

17. Chorismate mutase (CHORM), EC 5.4.99.5
   Chorismate → Prephenate  (cytosol)
   Genes: WP_008237148.1 or WP_008237151.1

18. Prephenate dehydrogenase (PPND), EC 1.3.1.12
   NAD+ + Prephenate → 3-(4-Hydroxyphenyl)pyruvate + CO2 + NADH  (cytosol)
   Genes: WP_008237150.1

19. Prephenate dehydratase (PPNDH), EC 4.2.1.91
   H+ + Prephenate → CO2 + H2O + Phenylpyruvate  (cytosol)
   Genes: WP_008237148.1